Organism: Homo sapiens
Evidence: text mining, prediction, high-throughput screens or automatic expansion of pathway diagrams; not curated as such by hand

Text-mined or predicted regulation:
MAPK14 (Mitogen-activated protein kinase 14) acts on [this gene product] [NetworKIN; PMID 17570479]
Transcription factors without a cited paper, each regulates transcription of [this gene product]: CEBPA [HOCOMOCO, PAZAR, DoRothEA confidence C]; CTCF, ETS1, GATA2, PRDM14, SPI1, STAT1 [PAZAR, DoRothEA confidence D]; EP300, FOXA1, FOXA2, NANOG [ENCODE-distal]; GFI1B, HMBOX1, ZNF24, ZNF639 [ReMap, DoRothEA confidence D]

Target: MYL4
Identifier: P12829
Protein name: Myosin light chain 4